Molybdopterin biosynthesis in Tetragenococcus halophilus subsp. halophilus

Class: Cofactor biosynthesis. Proteins placed by automatic annotation (unreviewed entries).

Member: molybdopterin molybdotransferase (EC 2.10.1.1). Genes: TEHN7118_0580 (A0A2H6CS27), TEHN7118_1698 (A0A2H6CV65)
  adenylyl-molybdopterin + molybdate = Mo-molybdopterin + AMP + H(+) [RHEA:35047]
Member: cyclic pyranopterin monophosphate synthase (EC 4.6.1.17). Genes: moaC (TEHN7118_1249, A0A2H6E0I2)
  (8S)-3',8-cyclo-7,8-dihydroguanosine 5'-triphosphate = cyclic pyranopterin phosphate + diphosphate [RHEA:49580]
Other members. Genes: TEHN7118_0577 (A0A2H6CS10)
